Layn
Organism: Rattus norvegicus (translated from human by orthology)
Evidence: text mining, prediction, high-throughput screens or automatic expansion of pathway diagrams; not curated as such by hand
Identifier: D3Z895

Text-mined or predicted regulation:
- Transcription factors without a cited paper, each regulates transcription of Layn: A0A8I5ZMQ8, Hnf4a, Tal1 [PAZAR, DoRothEA confidence D]